A KEGG organism pathway
Organism: Fusarium venenatum (Eukaryotes > Fungi > Ascomycetes > Sordariomycetes)
Derived from the reference map by orthology, which does not show that the pathway is active here.

## Reactions
  GM2 => GM3. GM2 + H2O <=> GM3 + N-Acetyl-D-galactosamine (R06004, EC 3.2.1.52). Catalysed by hexosaminidase: FVRRES_01573, FVRRES_04283, FVRRES_10340.

## Other genes on the map
  FVRRES_05455: uncharacterized protein [K03372; EC 2.3.1.-]

This pathway is Glycosphingolipid biosynthesis - ganglio series - Fusarium venenatum.
KEGG pathway fvn00604
Class: Metabolism > Glycan biosynthesis and metabolism
